# Butanoate metabolism - Cucumis sativus (cucumber)
KEGG pathway csv00650
Organism: Cucumis sativus (cucumber) (Eukaryotes > Plants > Eudicots > Cucumber family)
The steps and any description are KEGG's general ones. This genome's genes are matched to them by orthology.
Class: Metabolism > Carbohydrate metabolism

[GABA (gamma-Aminobutyrate) shunt (module M00027, complete in this genome)]
Step 1: L-Glutamate => 4-Aminobutanoate. L-Glutamate <=> 4-Aminobutanoate + CO2 (R00261, EC 4.1.1.15). Catalysed by glutamate decarboxylase: 101208026, 101210903, 101214676, 101216119.
Step 2: 4-Aminobutanoate <=> Succinate semialdehyde. 4-Aminobutanoate + Pyruvate <=> Succinate semialdehyde + L-Alanine (R10178, EC 2.6.1.96). Catalysed by 4-aminobutyrate---pyruvate transaminase: 101211530, 101219660, 101220932.
Step 3: Succinate semialdehyde => Succinate. Succinate semialdehyde + NAD+ + H2O <=> Succinate + NADH + H+ (R00713, EC 1.2.1.24). Catalysed by succinate-semialdehyde dehydrogenase, mitochondrial: 101217352.

[Ketone body biosynthesis, acetyl-CoA => acetoacetate/3-hydroxybutyrate/acetone (module M00088, partly present)]
Step 1: Acetyl-CoA <=> Acetoacetyl-CoA. 2 Acetyl-CoA <=> CoA + Acetoacetyl-CoA (R00238, EC 2.3.1.9). Catalysed by acetyl-CoA C-acetyltransferase: 101212707, 101214645.
Step 2: Acetoacetyl-CoA + Acetyl-CoA => (S)-3-Hydroxy-3-methylglutaryl-CoA. (S)-3-Hydroxy-3-methylglutaryl-CoA + CoA <=> Acetyl-CoA + H2O + Acetoacetyl-CoA (R01978, EC 2.3.3.10). Catalysed by hydroxymethylglutaryl-CoA synthase: 101208259.
Step 3: (S)-3-Hydroxy-3-methylglutaryl-CoA => Acetoacetate + Acetyl-CoA. (S)-3-Hydroxy-3-methylglutaryl-CoA <=> Acetyl-CoA + Acetoacetate (R01360, EC 4.1.3.4). Catalysed by hydroxymethylglutaryl-CoA lyase: 101203798, 101207316.
Step 4: Acetoacetate <=> (R)-3-Hydroxybutanoate. Reaction R01361. No gene is listed for this step.
Step 5: From the product of step 3: Acetoacetate => Acetone. Reaction R01366. No gene is listed for this step.

[Further reactions]
* Pyruvate => (S)-2-Acetolactate. (S)-2-Acetolactate + CO2 <=> 2 Pyruvate (R00226, EC 2.2.1.6). Catalysed by acetolactate synthase I/II/III large subunit: 101213339; acetolactate synthase I/III small subunit: 101208212, 101212902.
* Butanoic acid => Butanoyl-CoA. ATP + Butanoic acid + CoA <=> AMP + Diphosphate + Butanoyl-CoA (R01176, EC 6.2.1.2). Catalysed by acetate/butyrate---CoA ligase: 101209903.
* Crotonoyl-CoA <=> (S)-3-Hydroxybutanoyl-CoA. (S)-3-Hydroxybutanoyl-CoA <=> Crotonoyl-CoA + H2O (R03026, EC 4.2.1.17). Catalysed by enoyl-CoA hydratase: 101221248.
* (S)-3-Hydroxybutanoyl-CoA <=> Acetoacetyl-CoA. (S)-3-Hydroxybutanoyl-CoA + NADP+ <=> Acetoacetyl-CoA + NADPH + H+ (R01976, EC 1.1.1.157). Catalysed by 3-hydroxybutyryl-CoA dehydrogenase: 101221475.
* 2-Oxoglutarate => 2-Hydroxyglutarate. 2-Hydroxyglutarate + FAD <=> 2-Oxoglutarate + FADH2 (R03534, EC 1.1.99.2). Catalysed by 2-hydroxyglutarate dehydrogenase: 101204963.
* 4-Hydroxybutanoic acid <=> Succinate semialdehyde. 4-Hydroxybutanoic acid + NADP+ <=> Succinate semialdehyde + H+ + NADPH (R09281, EC 1.1.1.-). Catalysed by glyoxylate/succinic semialdehyde reductase: 101203992, 101204237.

[Compounds on the reference map, across all species]
Pyruvate; Acetyl-CoA; L-Glutamate; 2-Oxoglutarate; Succinate; Succinyl-CoA; Fumarate; Methanol; Butanoyl-CoA; Acetoacetate; Acetone; Succinate semialdehyde; Butanoic acid; Acetoacetyl-CoA; 4-Aminobutanoate; (S)-3-Hydroxy-3-methylglutaryl-CoA; (R)-Malate; Diacetyl; (R)-Acetoin; Crotonoyl-CoA; 4-Hydroxybutanoic acid; (R)-3-Hydroxybutanoate; (S)-3-Hydroxybutanoyl-CoA; Maleic acid; Butanal; (S)-Acetoin; Propan-2-ol; Vinylacetyl-CoA; Glutaconyl-1-CoA; Butanoylphosphate; 2-Hydroxyglutarate; (R,R)-Butane-2,3-diol; (S,S)-Butane-2,3-diol; 2-Hydroxyglutaryl-CoA; (R)-3-Hydroxybutanoyl-CoA; (R)-3-((R)-3-Hydroxybutanoyloxy)butanoate; (S)-2-Acetolactate; 1-Butanol; Poly-beta-hydroxybutyrate; 3-Butynoate; 3-Butyn-1-al; 3-Butyn-1-ol; 4-Hydroxybutyryl-CoA; Methyl acetate; meso-2,3-Butanediol; Propane; Butane

[Modules complete in this genome]
* GABA (gamma-Aminobutyrate) shunt (M00027)

[Related pathways]
* Glycolysis / Gluconeogenesis; Citrate cycle (TCA cycle); Alanine, aspartate and glutamate metabolism; Arginine and proline metabolism; Pyruvate metabolism; Vitamin B6 metabolism
